Glyoxylate and dicarboxylate metabolism in unclassified Anaerostipes (metagenomic species pangenome msp_1906)
Subsystem of Gut microbiome atlas model msp_1906, a genome-scale metabolic model of unclassified Anaerostipes (metagenomic species pangenome msp_1906). It holds 6 reactions.
The model file names no subsystems; reactions are grouped by the subsystem or pathway that their identifiers have in BiGG, VMH, KEGG or MetaCyc, so a group may be only a fragment of its pathway.

- 4-Hydroxy-2-oxoglutarate => Pyruvate + Glyoxalate in the cytosol. 4-Hydroxy-2-oxoglutarate glyoxylate-lyase (EC 4.1.3.16, 4.1.1.3, 4.1.2.14), no gene assigned.
- NADPH + Glyoxalate + H+ => NADP + Glycolate in the cytosol. Glycolate:NADP+ oxidoreductase (EC 1.1.1.79, 1.1.1.26), no gene assigned.
- NADH + Glyoxalate + H+ => NAD + Glycolate in the cytosol. Glycolate:NAD+ oxidoreductase (EC 1.1.1.26, 1.1.1.29), no gene assigned.
- NAD + 1,2-Ethanediol <=> NADH + H+ + Glycolaldehyde in the cytosol. Glycol:NAD+ oxidoreductase (EC 1.1.1.77), no gene assigned.
- (R)-3-Hydroxybutanoyl-CoA <=> H2O + Crotonyl-CoA in the cytosol. (3R)-3-Hydroxybutanoyl-CoA hydro-lyase (EC 4.2.1.55), no gene assigned.
- 2-Oxoglutarate + L-Glutamine + 2 H+ + 2 Reducedferredoxin => 2 L-Glutamate + 2 Oxidizedferredoxin in the cytosol. L-Glutamate:ferredoxin oxidoreductase (transaminating) (EC 1.4.7.1), no gene assigned.